Ubiquinone biosynthesis in Billgrantia tianxiuensis

Class: Cofactor biosynthesis. Proteins placed by automatic annotation (unreviewed entries).

Member: chorismate lyase (EC 4.1.3.40). Genes: ubiC (EKK97_23070, A0A6I6STW5)
  chorismate = 4-hydroxybenzoate + pyruvate [RHEA:16505]
Member: 4-hydroxybenzoate polyprenyltransferase (EC 2.5.1.39). Genes: ubiA (EKK97_23075, A0A6I6SM88)
  all-trans-octaprenyl diphosphate + 4-hydroxybenzoate = 4-hydroxy-3-(all-trans-octaprenyl)benzoate + diphosphate [RHEA:27782]
Member: 2-methoxy-6-polyprenyl-1,4-benzoquinol methylase (EC 2.1.1.201); demethylmenaquinone methyltransferase (EC 2.1.1.163). Genes: ubiE (EKK97_03170, A0A6I6SLQ2)
  a 2-methoxy-6-(all-trans-polyprenyl)benzene-1,4-diol + S-adenosyl-L-methionine = a 5-methoxy-2-methyl-3-(all-trans-polyprenyl)benzene-1,4-diol + S-adenosyl-L-homocysteine + H(+) [RHEA:28286]
  a 2-demethylmenaquinol + S-adenosyl-L-methionine = a menaquinol + S-adenosyl-L-homocysteine + H(+) [RHEA:42640]
Member: 4-hydroxy-3-polyprenylbenzoate decarboxylase (EC 4.1.1.98). Genes: ubiD (EKK97_03100, A0A6I6SMF5)
  a 4-hydroxy-3-(all-trans-polyprenyl)benzoate + H(+) = a 2-(all-trans-polyprenyl)phenol + CO2 [RHEA:41680]
Member: 3-demethylubiquinol 3-O-methyltransferase (EC 2.1.1.64); 2-polyprenyl-6-hydroxyphenol methylase (EC 2.1.1.222). Genes: ubiG (EKK97_12010, A0A6I6SNK5)
  a 3-demethylubiquinol + S-adenosyl-L-methionine = a ubiquinol + S-adenosyl-L-homocysteine + H(+) [RHEA:44380]
  a 3-(all-trans-polyprenyl)benzene-1,2-diol + S-adenosyl-L-methionine = a 2-methoxy-6-(all-trans-polyprenyl)phenol + S-adenosyl-L-homocysteine + H(+) [RHEA:31411]
Member: 3-demethoxyubiquinol 3-hydroxylase (EC 1.14.99.60). Genes: coq7 (EKK97_05660, A0A6I6SKS0)
  a 5-methoxy-2-methyl-3-(all-trans-polyprenyl)benzene-1,4-diol + AH2 + O2 = a 3-demethylubiquinol + A + H2O [RHEA:50908]
Other members. Genes: EKK97_00130 (A0A6I6SCK2), EKK97_00135 (A0A6I6SD69), ubiJ (EKK97_03165, A0A6I6SEC2), ubiU (EKK97_01075, A0A6I6SGE2), ubiV (EKK97_01070, A0A6I6SKI6), ubiT (EKK97_00920, A0A6I6SP40), ubiB (EKK97_03160, A0A6I6STC1), ubiK (EKK97_22580, A0A6I6SV14)
